Organism: Sutterella megalosphaeroides. Proteins placed by automatic annotation (unreviewed entries).

Sub-pathway: 4-methyl-5-(2-phosphoethyl)-thiazole from 5-(2-hydroxyethyl)-4-methylthiazole
Step 1 of 1: hydroxyethylthiazole kinase (EC 2.7.1.50). Genes: thiM (SUTMEG_04730, A0A2Z6I8E1)
  5-(2-hydroxyethyl)-4-methylthiazole + ATP = 4-methyl-5-(2-phosphooxyethyl)-thiazole + ADP + H(+) [RHEA:24212]

Sub-pathway: thiamine phosphate from 4-amino-2-methyl-5-diphosphomethylpyrimidine and 4-methyl-5-(2-phosphoethyl)-thiazole
Step 1 of 1: thiamine phosphate synthase (EC 2.5.1.3). Genes: thiE (SUTMEG_04720, A0A2Z6I7Z6)
  2-[(2R,5Z)-2-carboxy-4-methylthiazol-5(2H)-ylidene]ethyl phosphate + 4-amino-2-methyl-5-(diphosphooxymethyl)pyrimidine + 2 H(+) = thiamine phosphate + CO2 + diphosphate [RHEA:47844]
  2-(2-carboxy-4-methylthiazol-5-yl)ethyl phosphate + 4-amino-2-methyl-5-(diphosphooxymethyl)pyrimidine + 2 H(+) = thiamine phosphate + CO2 + diphosphate [RHEA:47848]
  4-methyl-5-(2-phosphooxyethyl)-thiazole + 4-amino-2-methyl-5-(diphosphooxymethyl)pyrimidine + H(+) = thiamine phosphate + diphosphate [RHEA:22328]

Sub-pathway: thiamine diphosphate from thiamine phosphate
Step 1 of 1: thiamine-phosphate kinase (EC 2.7.4.16). Genes: thiL (SUTMEG_03740, A0A2Z6I7S9)
  thiamine phosphate + ATP = thiamine diphosphate + ADP [RHEA:15913]

Not placed at a step:
Member: phosphomethylpyrimidine synthase (EC 4.1.99.17). Genes: thiC (SUTMEG_16730, A0A2Z6IBW1)
  5-amino-1-(5-phospho-beta-D-ribosyl)imidazole + S-adenosyl-L-methionine = 4-amino-2-methyl-5-(phosphooxymethyl)pyrimidine + CO + 5'-deoxyadenosine + formate + L-methionine + 3 H(+) [RHEA:24840]
Other members. Genes: thiD (SUTMEG_00440, A0A2Z6I707)

Pathway: thiamine diphosphate biosynthesis (cofactor biosynthesis) in Sutterella megalosphaeroides.
